# Acarbose and validamycin biosynthesis - Marinilongibacter aquaticus
KEGG pathway maqa00525
Organism: Marinilongibacter aquaticus (Prokaryotes > Bacteria > Bacteroidota > Marinilongibacter)
Derived from the reference map by orthology, which does not show that the pathway is active here.
Only part of this genome's gene assignments is listed here.
Class: Metabolism > Biosynthesis of other secondary metabolites

[Reactions]
D-Glucose 1-phosphate => dTDP-glucose. dTTP + D-Glucose 1-phosphate <=> Diphosphate + dTDP-glucose (R02328, EC 2.7.7.24). Catalysed by glucose-1-phosphate thymidylyltransferase: rfbA (LAG90_16750).
